Organism: Solanum lycopersicum
Source: MapMan bin assignment (PLAZA 5.0)

Genes assigned to this bin (1):
- Solyc04g050510.3

MapMan bin: Protein biosynthesis > translation initiation > Pre-Initiation Complex (PIC) module > eIF2 Met-tRNA binding factor activity > eIF2-alpha kinase co-activator (ILITHYIA/GCN1)
Identifier: 17.4.1.2.6
Parent bin: Protein biosynthesis > translation initiation > Pre-Initiation Complex (PIC) module > eIF2 Met-tRNA binding factor activity
